Lipoprotein biosynthesis (diacylglyceryl transfer) in Rhizobium azibense

Class: Protein modification. Proteins placed by automatic annotation (unreviewed entries).

Member: phosphatidylglycerol--prolipoprotein diacylglyceryl transferase (EC 2.5.1.145). Genes: lgt (EV130_10548, A0A4R3R318)
  L-cysteinyl-[prolipoprotein] + a 1,2-diacyl-sn-glycero-3-phospho-(1'-sn-glycerol) = an S-1,2-diacyl-sn-glyceryl-L-cysteinyl-[prolipoprotein] + sn-glycerol 1-phosphate + H(+) [RHEA:56712]
